Organism: Spirodela polyrhiza
Source: MapMan bin assignment (MapMan store resource 545)

Catalytic component POL2/POLE1 (1):
spipo0g0007400

Non-catalytic component Dpb2 (1):
spipo20g0012500

Non-catalytic component Dpb4 (1):
spipo9g0038600

MapMan bin: Cell division > DNA replication > elongation > DNA polymerase epsilon complex
Identifier: 13.1.3.3
Parent bin: Cell division > DNA replication > elongation
Child terms with annotated genes: Cell division > DNA replication > elongation > DNA polymerase epsilon complex > catalytic component POL2/POLE1 (1); Cell division > DNA replication > elongation > DNA polymerase epsilon complex > non-catalytic component Dpb2 (1); Cell division > DNA replication > elongation > DNA polymerase epsilon complex > non-catalytic component Dpb4 (1)
